OBART02G31930 targets
Oryza barthii, PlantRegMap

Method: promoter scan with the factor's binding motif, no further support

Genes with the motif in their promoter (430):
EPlOBAG00000000444, EPlOBAG00000000452, EPlOBAG00000000723, EPlOBAG00000000782, EPlOBAG00000000872, EPlOBAG00000001226, EPlOBAG00000001880, EPlOBAG00000002216, EPlOBAG00000002217, EPlOBAG00000002236, EPlOBAG00000002332, EPlOBAG00000002653, EPlOBAG00000002689, MCM7, MLO, OBART01G00160, OBART01G00230, OBART01G00470, OBART01G01370, OBART01G04960, OBART01G05090, OBART01G05430, OBART01G05950, OBART01G06090, OBART01G06640,
OBART01G06650, OBART01G06740, OBART01G06750, OBART01G07180, OBART01G07700, OBART01G08660, OBART01G09640, OBART01G09650, OBART01G10470, OBART01G12150, OBART01G12420, OBART01G12510, OBART01G13580, OBART01G13790, OBART01G14190, OBART01G16600, OBART01G19640, OBART01G21330, OBART01G22290, OBART01G23570, OBART01G25620, OBART01G25840, OBART01G26170, OBART01G26700, OBART01G26960,
OBART01G27840, OBART01G28600, OBART01G28830, OBART01G29180, OBART01G31910, OBART01G33700, OBART01G34440, OBART01G34810, OBART01G35480, OBART01G35950, OBART01G35960, OBART01G36020, OBART01G36400, OBART01G37020, OBART01G37820, OBART01G38610, OBART01G38620, OBART01G38930, OBART01G40000, OBART01G40920, OBART01G41210, OBART01G42430, OBART02G01080, OBART02G01770, OBART02G01810,
OBART02G02720, OBART02G02740, OBART02G03050, OBART02G04050, OBART02G05080, OBART02G05820, OBART02G07620, OBART02G08340, OBART02G09330, OBART02G10300, OBART02G11490, OBART02G12310, OBART02G13440, OBART02G13780, OBART02G14680, OBART02G17110, OBART02G18410, OBART02G20750, OBART02G21150, OBART02G21350, OBART02G23980, OBART02G24610, OBART02G25060, OBART02G26240, OBART02G28180,
OBART02G28190, OBART02G29860, OBART02G29940, OBART02G30560, OBART02G30830, OBART02G31620, OBART02G31910, OBART02G32400, OBART02G33520, OBART02G35000, OBART02G35080, OBART02G35980, OBART02G36560, OBART02G38100, OBART02G38110, OBART02G38500, OBART03G01000, OBART03G01100, OBART03G01410, OBART03G02200, OBART03G02360, OBART03G02530, OBART03G03960, OBART03G05310, OBART03G06700,
OBART03G07090, OBART03G07820, OBART03G08620, OBART03G09810, OBART03G10660, OBART03G12210, OBART03G12690, OBART03G14390, OBART03G17090, OBART03G17990, OBART03G18360, OBART03G20840, OBART03G20980, OBART03G21370, OBART03G22710, OBART03G28330, OBART03G28560, OBART03G28880, OBART03G28940, OBART03G29100, OBART03G30650, OBART03G33510, OBART03G33720, OBART03G33770, OBART03G33830,
OBART03G33880, OBART03G34920, OBART03G36280, OBART03G36420, OBART03G36790, OBART03G36990, OBART03G37200, OBART03G37230, OBART03G38100, OBART03G38220, OBART03G39570, OBART03G39800, OBART03G40450, OBART03G40830, OBART03G40930, OBART03G41270, OBART04G00460, OBART04G02810, OBART04G03240, OBART04G04050, OBART04G04610, OBART04G04860, OBART04G04910, OBART04G05890, OBART04G05910,
OBART04G06320, OBART04G07220, OBART04G07360, OBART04G07470, OBART04G08190, OBART04G10650, OBART04G15900, OBART04G16310, OBART04G17820, OBART04G19580, OBART04G20320, OBART04G20600, OBART04G22080, OBART04G23470, OBART04G24280, OBART04G25010, OBART04G25020, OBART04G25930, OBART04G26450, OBART04G27600, OBART04G29240, OBART04G29760, OBART05G00120, OBART05G00810, OBART05G00820,
OBART05G01330, OBART05G01380, OBART05G01870, OBART05G02620, OBART05G03060, OBART05G04200, OBART05G04280, OBART05G06500, OBART05G08810, OBART05G08910, OBART05G08940, OBART05G09000, OBART05G09110, OBART05G09960, OBART05G12960, OBART05G13100, OBART05G17690, OBART05G19190, OBART05G19430, OBART05G19710, OBART05G19970, OBART05G20090, OBART05G20410, OBART05G20420, OBART05G22540,
OBART05G22660, OBART05G23050, OBART05G23380, OBART05G25440, OBART06G01040, OBART06G03050, OBART06G03180, OBART06G03250, OBART06G04170, OBART06G04860, OBART06G05060, OBART06G05380, OBART06G05610, OBART06G06220, OBART06G06230, OBART06G07840, OBART06G10330, OBART06G10370, OBART06G11410, OBART06G11440, OBART06G12730, OBART06G15670, OBART06G16890, OBART06G18790, OBART06G19600,
OBART06G19900, OBART06G20520, OBART06G21890, OBART06G22930, OBART06G23270, OBART06G23350, OBART06G24470, OBART06G25660, OBART06G25700, OBART06G25710, OBART07G02660, OBART07G02980, OBART07G04820, OBART07G04830, OBART07G04970, OBART07G07950, OBART07G11140, OBART07G11470, OBART07G12090, OBART07G12510, OBART07G12840, OBART07G13610, OBART07G13710, OBART07G14490, OBART07G15730,
OBART07G15920, OBART07G15990, OBART07G16010, OBART07G16150, OBART07G20420, OBART07G22930, OBART07G25200, OBART07G25590, OBART07G26520, OBART07G26720, OBART08G00550, OBART08G01140, OBART08G01220, OBART08G01240, OBART08G01340, OBART08G01740, OBART08G01750, OBART08G02220, OBART08G02710, OBART08G03400, OBART08G04910, OBART08G05710, OBART08G05750, OBART08G08040, OBART08G09020,
OBART08G10710, OBART08G10790, OBART08G10940, OBART08G11480, OBART08G11570, OBART08G11690, OBART08G13100, OBART08G13400, OBART08G13750, OBART08G14870, OBART08G15150, OBART08G15530, OBART08G15930, OBART08G16250, OBART08G17150, OBART08G17360, OBART08G17640, OBART08G19110, OBART08G19790, OBART08G19930, OBART08G20190, OBART08G20310, OBART08G20520, OBART08G20640, OBART08G21450,
OBART08G22380, OBART08G23060, OBART08G23810, OBART09G00070, OBART09G00080, OBART09G00740, OBART09G01740, OBART09G01760, OBART09G04430, OBART09G04540, OBART09G04740, OBART09G05140, OBART09G07100, OBART09G08720, OBART09G09480, OBART09G09610, OBART09G09880, OBART09G10300, OBART09G10530, OBART09G11870, OBART09G11900, OBART09G14410, OBART09G15020, OBART09G15380, OBART09G15560,
OBART09G17180, OBART09G17600, OBART09G17730, OBART09G17970, OBART09G18010, OBART09G18310, OBART09G19030, OBART09G19240, OBART09G20380, OBART10G00540, OBART10G01770, OBART10G03970, OBART10G04180, OBART10G04190, OBART10G05880, OBART10G05890, OBART10G06190, OBART10G06890, OBART10G07370, OBART10G09240, OBART10G09370, OBART10G09510, OBART10G10080, OBART10G12640, OBART10G13500,
OBART10G14640, OBART10G15360, OBART10G16000, OBART10G16350, OBART10G16470, OBART10G17190, OBART10G17310, OBART10G17410, OBART10G17650, OBART10G17660, OBART10G17750, OBART10G17990, OBART10G18720, OBART10G18830, OBART10G18930, OBART11G08290, OBART11G11740, OBART11G13590, OBART11G14190, OBART11G14910, OBART11G19010, OBART11G19390, OBART11G19910, OBART11G19990, OBART11G23060,
OBART11G23240, OBART11G23750, OBART12G00530, OBART12G00860, OBART12G01690, OBART12G03010, OBART12G03860, OBART12G04470, OBART12G04490, OBART12G05070, OBART12G05260, OBART12G05470, OBART12G05480, OBART12G07150, OBART12G07200, OBART12G09220, OBART12G09700, OBART12G09840, OBART12G13290, OBART12G14550, OBART12G14910, OBART12G15230, OBART12G15460, OBART12G15820, OBART12G16030,
OBART12G16430, OBART12G16610, OBART12G18750, OBART12G19110, OBART12G19780
